ACTL8: predicted functional interactions
Reactome functional interaction network. Organism: Homo sapiens.

ACTL8 has a predicted functional interaction (classifier score) with CNN3 (0.90), TAGLN (0.90), TAGLN2 (0.90).